# Protein modification > phosphorylation > STE protein kinase superfamily > protein kinase (MAP3K-WNK)

Organism: Aquilegia oxysepala
Source: MapMan bin assignment (PLAZA 5.0)

Genes assigned to this bin (12):
Aqoxy5G00476, Aqoxy5G03735, Aqoxy2G00717, Aqoxy1G03537, Aqoxy1G04010, Aqoxy5G01276, Aqoxy3G03790, Aqoxy7G03811, Aqoxy1G01932, Aqoxy5G02145, Aqoxy4G02204, Aqoxy2G03386

Identifier: 18.4.2.4
Parent bin: Protein modification > phosphorylation > STE protein kinase superfamily
